One subsystem of Path2Models BMID000000142439, a genome-scale metabolic model of Pseudomonas poae RE*1-1-14: 1 reaction and 2 genes.
The model assigns no subsystems; reactions are grouped by the KEGG pathway of their KEGG reaction, so a group may be only a fragment of its pathway. Arrows are two-way because the pipeline did not curate directions.

1. beta-D-Glucosyl-2-coumarinate glucohydrolase, EC 3.2.1.21
   H2O + cis-beta-D-glucosyl-2-hydroxycinnamate ⇌ cis-2-coumarate + D-glucopyranose  (intracellular)
   Genes: bglX or H045_RS05600

Subsystem: Phenylpropanoid biosynthesis